Leukotriene B4 biosynthesis in Crotophaga sulcirostris

Class: Lipid metabolism. Proteins placed by automatic annotation (unreviewed entries).

Member: leukotriene-A4 hydrolase (EC 3.3.2.6). Genes: Lta4h (CROSUL_R08310, A0A7K5HMN8)
  leukotriene A4 + H2O = leukotriene B4 [RHEA:22324]
